One subsystem of Path2Models BMID000000140329, a genome-scale metabolic model of Listeria welshimeri serovar 6b (strain ATCC 35897 / DSM 20650 / SLCC5334): 23 reactions and 43 genes.
The model assigns no subsystems; reactions are grouped by the KEGG pathway of their KEGG reaction, so a group may be only a fragment of its pathway. Arrows are two-way because the pipeline did not curate directions.

reaction | equation | compartment | EC | gene rule | PMID
isocitrate hydro-lyase (cis-aconitate-forming) | H2O + cis-aconitate(3-) <-> isocitrate(3-) | intracellular | 4.2.1.3 | lwe1657 | -
Isocitrate:NADP+ oxidoreductase (decarboxylating) | CO(2) + 2-oxoglutarate + NADPH <-> NADP(+) + isocitrate(3-) | intracellular | 1.1.1.42 | lwe1579 | -
5,10-methylenetetrahydrofolate:NADP+ oxidoreductase | (6R)-5,10-methylenetetrahydrofolate + NADP(+) <-> (6R)-5,10-methenyltetrahydrofolate + NADPH | intracellular | 1.5.1.5 | lwe1375 or MetaCyc_GI5X_1397_MONOMER | -
5,10-Methenyltetrahydrofolate 5-hydrolase (decyclizing) | H2O + (6R)-5,10-methenyltetrahydrofolate <-> H(+) + 10-formyltetrahydrofolate(2-) | intracellular | 3.5.4.9, 6.3.4.3 | lwe1375 or MetaCyc_GI5X_1397_MONOMER | -
Formate:tetrahydrofolate ligase (ADP-forming) | ATP + formate + (6S)-5,6,7,8-tetrahydrofolate <-> 10-formyltetrahydrofolate(2-) + ADP + phosphate | intracellular | 3.5.4.9, 6.3.4.3 | lwe1896 or lwe1783 or lwe1784 or MetaCyc_GI5X_1946_MONOMER | -
formate:NADP+ oxidoreductase | formate + NADP(+) <-> CO(2) + NADPH | intracellular | 1.2.1.2, 1.2.1.43 | lwe2536 | -
pyruvate:ferredoxin 2-oxidoreductase (CoA-acetylating) | H(+) + CO(2) + reduced ferredoxin + acetyl-CoA(4-) <-> CoA + oxidized ferredoxin + pyruvate | intracellular | 1.2.7.-, 1.2.7.1 | lwe1028 or lwe1029 or lwe1030 or lwe1031 or lwe1386 or lwe1422 or lwe1943 or lwe0820 or MetaCyc_GI5X_837_MONOMER | -
2-oxoglutarate:ferredoxin oxidoreductase (decarboxylating) | 2 H(+) + CO(2) + 2 reduced ferredoxin + succinyl-CoA(5-) <-> CoA + 2 oxidized ferredoxin + 2-oxoglutarate | intracellular | 1.2.7.3 | lwe1031 or lwe1386 | -
Pyruvate:carbon-dioxide ligase (ADP-forming) | pyruvate + ATP + bicarbonate <-> H(+) + oxaloacetate + ADP + phosphate | intracellular | 6.4.1.1 | lwe1050 or MetaCyc_GI5X_1071_MONOMER | -
acetyl-CoA:oxaloacetate C-acetyltransferase [(pro-S)-carboxymethyl-forming, ADP-phosphorylating] | CoA + citrate + ATP <-> acetyl-CoA(4-) + oxaloacetate + ADP + phosphate | intracellular | 2.3.3.8, 4.1.3.6 | lwe1580 | -
Acetate:CoA ligase (AMP-forming) | diphosphate(3-) + AMP + acetyl-CoA(4-) <-> CoA + acetate + ATP | intracellular | 6.2.1.1 | lwe2672 or MetaCyc_GI5X_2755_MONOMER | -
ATP:acetate phosphotransferase | acetyl phosphate(2-) + ADP <-> acetate + ATP | intracellular | 2.7.2.1, 2.7.2.15 | lwe1126 or lwe1594 or MetaCyc_GI5X_1147_MONOMER or MetaCyc_GI5X_1616_MONOMER | -
Acetyl-CoA:acetyl-CoA C-acetyltransferase | CoA + acetoacetyl-CoA(4-) <-> 2 acetyl-CoA(4-) | intracellular | 2.3.1.16, 2.3.1.9 | lwe1431 | -
acetyl-CoA:phosphate acetyltransferase | CoA + acetyl phosphate(2-) <-> acetyl-CoA(4-) + phosphate | intracellular | 2.3.1.8 | lwe2124 or MetaCyc_GI5X_2175_MONOMER | -
Acetyl-CoA:carbon-dioxide ligase (ADP-forming) | H(+) + malonyl-CoA(5-) + ADP + phosphate <-> acetyl-CoA(4-) + ATP + bicarbonate | intracellular | 6.4.1.2 | lwe1371 or lwe1372 or lwe1585 or lwe1586 | -
(S)-malate:NAD+ oxidoreductase | H(+) + NADH(2-) + oxaloacetate <-> NAD(+) + (S)-malate | intracellular | 1.1.1.299, 1.1.1.37, 1.1.1.38 | MetaCyc_GI5X_173_MONOMER | -
(S)-malate hydro-lyase (fumarate-forming) | H2O + fumarate(2-) <-> (S)-malate | intracellular | 4.2.1.2 | lwe2242 or MetaCyc_GI5X_2298_MONOMER | -
5-methyltetrahydrofolate:NAD+ oxidoreductase | H(+) + NADH(2-) + (6R)-5,10-methylenetetrahydrofolate <-> 5-methyltetrahydrofolate(2-) + NAD(+) | intracellular | 1.5.1.20 | MetaCyc_GI5X_1718_MONOMER | -
ATP:pyruvate,phosphate phosphotransferase | pyruvate + ATP + phosphate <-> H(+) + diphosphate(3-) + AMP + phosphoenolpyruvate | intracellular | 2.7.9.1 | lwe1886 or MetaCyc_GI5X_1936_MONOMER | -
ATP:pyruvate,water phosphotransferase | H2O + pyruvate + ATP <-> 2 H(+) + AMP + phosphoenolpyruvate + phosphate | intracellular | 2.7.9.2 | lwe1583 or MetaCyc_GI5X_1936_MONOMER | -
citrate hydro-lyase (cis-aconitate-forming) | H2O + cis-aconitate(3-) <-> citrate | intracellular | 4.2.1.3, 4.2.1.4 | lwe1657 or MetaCyc_GI5X_1679_MONOMER | -
Succinate:(acceptor) oxidoreductase | H(+) + succinate(2-) + FAD <-> H(+) + FADH2 + fumarate(2-) | intracellular | 1.3.5.1, 1.3.99.1 | lwe0312 | -
(S)-3-Hydroxybutanoyl-CoA hydro-lyase | H2O + crotonoyl-CoA(4-) <-> (S)-3-hydroxybutanoyl-CoA(4-) | intracellular | 4.2.1.-, 4.2.1.116, 4.2.1.17, 4.2.1.55 | - | -

Subsystem: Carbon fixation pathways in prokaryotes